One subsystem of EMBL GEMs Hymenobacter daecheongensis DSM 21074, a genome-scale metabolic model of Hymenobacter daecheongensis DSM 21074: 104 reactions and 85 genes.
The model file names no subsystems; reactions are grouped by the subsystem or pathway that their identifiers have in BiGG, VMH, KEGG or MetaCyc, so a group may be only a fragment of its pathway.

- Chorismate + L-Glutamine -> 4-amino-4-deoxychorismate + L-Glutamate in the cytosol. 4-amino-4-deoxychorismate synthase (EC 2.6.1.85), encoded by WP_084539004.1 or (WP_073104872.1 and WP_084539004.1) or (WP_073107913.1 and WP_084539004.1).
- 4-amino-4-deoxychorismate -> 4-Aminobenzoate + H+ + Pyruvate in the cytosol. 4-aminobenzoate synthase (EC 4.1.3.38), encoded by WP_073111275.1 or WP_084538799.1 or WP_084539004.1.
- 4-Aminobenzoate + 6-hydroxymethyl-dihydropterin pyrophosphate -> Dihydropteroate + Diphosphate in the cytosol. Dihydropteroate synthase (EC 2.5.1.15), encoded by WP_073110722.1.
- ATP + Dihydropteroate + L-Glutamate -> ADP + 7,8-Dihydrofolate + H+ + Phosphate in the cytosol. Dihydrofolate synthase (EC 6.3.2.17), encoded by WP_073109765.1 or WP_073110722.1.
- 7,8-Dihydrofolate + H+ + NADPH <-> NADP+ + 5,6,7,8-Tetrahydrofolate in the cytosol. Dihydrofolate reductase (EC 1.5.1.3), encoded by WP_073108153.1.
- Glyceraldehyde 3-phosphate + H+ + Pyruvate -> CO2 + 1-deoxy-D-xylulose 5-phosphate in the cytosol. 1-deoxy-D-xylulose 5-phosphate synthase (EC 2.2.1.7), encoded by WP_073112062.1.
- 1-deoxy-D-xylulose 5-phosphate + H+ + NADPH -> 2-C-methyl-D-erythritol 4-phosphate + NADP+ in the cytosol. 1-deoxy-D-xylulose reductoisomerase (EC 1.1.1.267), encoded by WP_073106358.1.
- 2-C-methyl-D-erythritol 4-phosphate + CTP + H+ -> 4-(cytidine 5'-diphospho)-2-C-methyl-D-erythritol + Diphosphate in the cytosol. 2-C-methyl-D-erythritol 4-phosphate cytidylyltransferase (EC 2.7.7.60), encoded by WP_084539047.1.
- 4-(cytidine 5'-diphospho)-2-C-methyl-D-erythritol + ATP -> 2-phospho-4-(cytidine 5'-diphospho)-2-C-methyl-D-erythritol + ADP + H+ in the cytosol. 4-(cytidine 5'-diphospho)-2-C-methyl-D-erythritol kinase (EC 2.7.1.148), encoded by WP_073109240.1.
- 2-phospho-4-(cytidine 5'-diphospho)-2-C-methyl-D-erythritol -> 2-C-methyl-D-erythritol 2,4-cyclodiphosphate + CMP in the cytosol. 2-C-methyl-D-erythritol 2,4-cyclodiphosphate synthase (EC 4.6.1.12), encoded by WP_073104956.1.
- 1-deoxy-D-xylulose 5-phosphate + NAD+ + O-Phospho-4-hydroxy-L-threonine -> CO2 + H+ + 2 H2O + NADH + Pyridoxine 5'-phosphate + Phosphate in the cytosol. Pyridoxine 5'-phosphate synthase, encoded by WP_073107580.1 or (WP_073104882.1 and WP_073107580.1).
- O2 + Pyridoxine 5'-phosphate -> Hydrogen peroxide + Pyridoxal 5'-phosphate in the cytosol. Pyridoxine 5'-phosphate oxidase (EC 1.4.3.5), encoded by WP_073111244.1.
- D-Alanine + Pyridoxal 5'-phosphate -> Pyridoxamine 5'-phosphate + Pyruvate in the cytosol. D-alanine transaminase, encoded by WP_073105592.1.
- H2O + Pyridoxamine 5'-phosphate -> Phosphate + Pyridoxamine in the cytosol. Hypothetical enyme (EC 3.1.3.74), no gene assigned.
- H2O + O2 + Pyridoxamine 5'-phosphate -> Hydrogen peroxide + Ammonium + Pyridoxal 5'-phosphate in the cytosol. Pyridoxamine 5'-phosphate oxidase (EC 1.4.3.5), encoded by WP_073111244.1.
- L-Alanine + Pyridoxal 5'-phosphate -> Pyridoxamine 5'-phosphate + Pyruvate in the cytosol. Alanine transaminase, encoded by WP_073105592.1.
- ATP + L-Glutamate + TRNA (Glu) -> AMP + L-Glutamyl-tRNA(Glu) + Diphosphate in the cytosol. Glutamyl-tRNA synthetase (EC 6.1.1.24), encoded by WP_073105735.1 or WP_073109557.1.
- L-Glutamyl-tRNA(Glu) + H+ + NADPH -> L-Glutamate 1-semialdehyde + NADP+ + TRNA (Glu) in the cytosol. Glutamyl-tRNA reductase (EC 1.2.1.70), encoded by WP_073110480.1.
- L-Glutamate 1-semialdehyde <-> 5-Amino-4-oxopentanoate in the cytosol. Glutamate-1-semialdehyde aminotransferase (EC 5.4.3.8), encoded by WP_073107816.1.
- 2 5-Amino-4-oxopentanoate -> H+ + 2 H2O + Porphobilinogen in the cytosol. Porphobilinogen synthase (EC 4.2.1.24), encoded by WP_073105212.1.
- H2O + 4 Porphobilinogen -> Hydroxymethylbilane + 4 Ammonium in the cytosol. Hydroxymethylbilane synthase (EC 4.3.1.8), encoded by WP_073106742.1.
- Hydroxymethylbilane -> H2O + Uroporphyrinogen III in the cytosol. Uroporphyrinogen-III synthase (EC 4.2.1.75), encoded by WP_073105069.1.
- 4 H+ + Uroporphyrinogen III -> 4 CO2 + Coproporphyrinogen III in the cytosol. Uroporphyrinogen decarboxylase (uroporphyrinogen III) (EC 4.1.1.37), encoded by WP_073112215.1.
- Coproporphyrinogen III + 2 H+ + O2 -> 2 CO2 + 2 H2O + Protoporphyrinogen IX in the cytosol. Coproporphyrinogen oxidase (O2 required) (EC 1.3.3.3), encoded by WP_073105414.1 or WP_073111314.1.
- L-Glutamate + 2-Oxo-3-hydroxy-4-phosphobutanoate <-> 2-Oxoglutarate + O-Phospho-4-hydroxy-L-threonine in the cytosol. O-Phospho-4-hydroxy-L-threonine:2-oxoglutarate aminotransferase (EC 2.6.1.52), encoded by WP_073107438.1.
- H2O + O-Phospho-4-hydroxy-L-threonine -> 4-Hydroxy-L-threonine + Phosphate in the cytosol. 4-Hydroxy-L-threonine synthase (EC 4.2.3.1), encoded by WP_073105497.1.
- 4-Hydroxy-L-threonine + ATP -> ADP + H+ + O-Phospho-4-hydroxy-L-threonine in the cytosol. 4-Hydroxy-L-threonine kinase (EC 2.7.1), no gene assigned.
- L-Aspartate + H+ -> Beta-Alanine + CO2 in the cytosol. Aspartate 1-decarboxylase (EC 4.1.1.15), encoded by WP_073105713.1.
- Beta-Alanine + ATP + (R)-Pantoate -> AMP + H+ + (R)-Pantothenate + Diphosphate in the cytosol. Pantothenate synthase (EC 6.3.2.1), encoded by WP_073105716.1.
- ATP + (R)-Pantothenate -> D-4'-Phosphopantothenate + ADP + H+ in the cytosol. Pantothenate kinase (EC 2.7.1.33), encoded by WP_073105760.1 or WP_073106759.1.
- D-4'-Phosphopantothenate + CTP + L-Cysteine -> N-((R)-4-Phosphopantothenoyl)-L-cysteine + CMP + H+ + Diphosphate in the cytosol. Phosphopantothenate-cysteine ligase (EC 6.3.2.5), encoded by WP_084538950.1 or WP_084538951.1.
- N-((R)-4-Phosphopantothenoyl)-L-cysteine + H+ -> CO2 + Pantetheine 4'-phosphate in the cytosol. Phosphopantothenoylcysteine decarboxylase (EC 4.1.1.36), encoded by WP_084538950.1 or WP_084538951.1.
- ATP + H+ + Pantetheine 4'-phosphate -> Dephospho-CoA + Diphosphate in the cytosol. Pantetheine-phosphate adenylyltransferase (EC 2.7.7.3), encoded by WP_073108294.1.
- ATP + Dephospho-CoA -> ADP + CoA + H+ in the cytosol. Dephospho-CoA kinase (EC 2.7.1.24), encoded by WP_073105889.1.
- L-Aspartate + O2 -> H+ + Hydrogen peroxide + Iminoaspartate in the cytosol. L-aspartate oxidase (EC 1.4.3.16), no gene assigned.
- Dihydroxyacetone phosphate + Iminoaspartate -> 2 H2O + Phosphate + Quinolinate in the cytosol. Quinolinate synthase (EC 2.5.1.72), no gene assigned.
- 2 H+ + 5-Phospho-alpha-D-ribose 1-diphosphate + Quinolinate -> CO2 + Nicotinate D-ribonucleotide + Diphosphate in the cytosol. Nicotinate-nucleotide diphosphorylase (carboxylating) (EC 2.4.2.19), encoded by WP_073105475.1.
- L-Cysteine + Dethiobiotin -> L-Alanine + Biotin + 2 H+ in the cytosol. Biotin synthase (ala-L producing), encoded by WP_073111465.1.
- Dethiobiotin + 2 Sulfur <-> Biotin + Hydrogen sulfide in the cytosol. Biotin synthase (EC 2.8.1.6), no gene assigned.
- S-Adenosyl-L-methionine + Dethiobiotin + Sulfur -> Biotin + 5'-Deoxyadenosine + H+ + L-Methionine in the cytosol. Biotin synthase (EC 2.8.1.6), encoded by WP_073111465.1.
- 5'-Deoxyadenosine + H2O -> 5'-deoxyribose + Adenine in the cytosol. 5'-deoxyadenosine nuclosidase, no gene assigned.
- D-Ribulose 5-phosphate -> 3,4-dihydroxy-2-butanone 4-phosphate + Formate + H+ in the cytosol. 3,4-Dihydroxy-2-butanone-4-phosphate synthase (EC 4.1.99.12), encoded by WP_073111074.1.
- 4-(1-D-Ribitylamino)-5-aminouracil + 3,4-dihydroxy-2-butanone 4-phosphate -> 6,7-Dimethyl-8-(1-D-ribityl)lumazine + 2 H2O + Phosphate in the cytosol. Riboflavin synthase (EC 2.5.1.78), encoded by WP_073105767.1 or (WP_073105767.1 and WP_073111297.1).
- 2 6,7-Dimethyl-8-(1-D-ribityl)lumazine -> 4-(1-D-Ribitylamino)-5-aminouracil + Riboflavin in the cytosol. Riboflavin synthase (EC 2.5.1.9), encoded by WP_073105767.1 or (WP_073105767.1 and WP_073111297.1).
- ATP + Riboflavin -> ADP + FMN + H+ in the cytosol. Riboflavin kinase (EC 2.7.1.26), encoded by WP_073106159.1.
- ATP + FMN + H+ -> FAD + Diphosphate in the cytosol. FMN adenylyltransferase (EC 2.7.7.2), encoded by WP_073106159.1.
- FMN + H+ + NADH -> Reduced FMN + NAD+ in the cytosol. FMN reductase (EC 1.5.1.42), encoded by WP_073105985.1.
- H+ + 1-hydroxy-2-methyl-2-(E)-butenyl 4-diphosphate + NADH -> Dimethylallyl diphosphate + H2O + NAD+ in the cytosol. 1-hydroxy-2-methyl-2-(E)-butenyl 4-diphosphate reductase (dmpp) (EC 1.17.1.2), encoded by WP_073109421.1 or WP_073111362.1.
- Dimethylallyl diphosphate + Isopentenyl diphosphate -> Geranyl diphosphate + Diphosphate in the cytosol. Dimethylallyltranstransferase (EC 2.5.1.1), encoded by WP_073105787.1 or WP_073108624.1.
- Geranyl diphosphate + Isopentenyl diphosphate -> Farnesyl diphosphate + Diphosphate in the cytosol. Geranyltranstransferase (EC 2.5.1.10), encoded by WP_073105787.1 or WP_073108624.1.
- Farnesyl diphosphate + H2O + Protoheme -> Heme O + Diphosphate in the cytosol. Heme O synthase (EC 2.5.1.-), encoded by WP_073106203.1.
- Farnesyl diphosphate + 5 Isopentenyl diphosphate -> All-trans-Octaprenyl diphosphate + 5 Diphosphate in the cytosol. Octaprenyl pyrophosphate synthase (EC 2.5.1.90), encoded by WP_073108624.1.
- 1,4-Dihydroxy-2-naphthoate + All-trans-Octaprenyl diphosphate -> 2-Demethylmenaquinone 8 + CO2 + H+ + Diphosphate in the cytosol. 1,4-dihydroxy-2-naphthoate octaprenyltransferase, encoded by WP_073111737.1.
- 2-Demethylmenaquinone 8 + S-Adenosyl-L-methionine -> S-Adenosyl-L-homocysteine + H+ + Menaquinone 8 in the cytosol. S-adenosylmethione:2-demethylmenaquinone methyltransferase, encoded by WP_073106277.1.
- 1,4-Dihydroxy-2-naphthoate + H+ + All-trans-Octaprenyl diphosphate -> 2-Demethylmenaquinol 8 + CO2 + Diphosphate in the cytosol. 1,4-dihydroxy-2-naphthoate octaprenyltransferase (EC 2.5.1.74), encoded by WP_073111737.1.
- 2-Demethylmenaquinol 8 + S-Adenosyl-L-methionine -> S-Adenosyl-L-homocysteine + H+ + Menaquinol 8 in the cytosol. S-adenosylmethione:2-demthylmenaquinole methyltransferase (menaquinone 8) (EC 2.1.1.163), encoded by WP_073106277.1 or WP_073107451.1 or WP_073110539.1.
- Farnesyl diphosphate + 8 Isopentenyl diphosphate -> 8 Diphosphate + Undecaprenyl diphosphate in the cytosol. Undecaprenyl diphosphate synthase (EC 2.5.1, 2.5.1.31, 2.5.1.), encoded by WP_073104854.1.
- D-Erythrose 4-phosphate + H2O + NAD+ <-> 4-Phospho-D-erythronate + 2 H+ + NADH in the cytosol. Erythrose 4-phosphate dehydrogenase (EC 1.2.1.72), encoded by WP_073110170.1.
- 4-Phospho-D-erythronate + NAD+ <-> H+ + NADH + 2-Oxo-3-hydroxy-4-phosphobutanoate in the cytosol. Erythronate 4-phosphate (4per) dehydrogenase (EC 1.1.1.290), no gene assigned.
- ATP + GDP -> AMP + H+ + Guanosine 3',5'-bis(diphosphate) in the cytosol. GDP diphosphokinase (EC 2.7.6.5), encoded by WP_073112629.1.
- H2O + Guanosine 3',5'-bis(diphosphate) -> GDP + Diphosphate in the cytosol. Guanosine-3',5'-bis(diphosphate) 3'-diphosphatase (EC 3.1.7.2), encoded by WP_073104823.1.
- Oxidized glutathione + H+ + NADPH <-> 2 Reduced glutathione + NADP+ in the cytosol. Glutathione oxidoreductase (EC 1.8.1.7), no gene assigned.
- Reduced glutathione + H2O -> Cys-Gly + L-Glutamate in the periplasm. Glutathione hydralase (periplasmic) (EC 3.4.19, 3.4.19.13), encoded by WP_073106061.1.
- GTP + H2O -> 2-Amino-4-hydroxy-6-(erythro-1,2,3-trihydroxypropyl)dihydropteridine triphosphate + Formate + H+ in the cytosol. GTP cyclohydrolase I (EC 3.5.4.16), encoded by WP_073106471.1.
- 2-Amino-4-hydroxy-6-(erythro-1,2,3-trihydroxypropyl)dihydropteridine triphosphate + H2O -> Dihydroneopterin monophosphate + H+ + Diphosphate in the cytosol. Dihydroneopterin triphosphate pyrophosphatase (EC 3.6.1.67), encoded by WP_073106309.1 or WP_073110126.1.
- Dihydroneopterin monophosphate + H2O -> Dihydroneopterin + Phosphate in the cytosol. Dihydroneopterin monophosphate dephosphorylase (EC 3.6.1.-), encoded by WP_073110126.1.
- Dihydroneopterin <-> 6-hydroxymethyl dihydropterin + Glycolaldehyde in the cytosol. Dihydroneopterin aldolase reversible (EC 4.1.2.25), encoded by WP_073107775.1.
- 6-hydroxymethyl dihydropterin + ATP -> 6-hydroxymethyl-dihydropterin pyrophosphate + AMP + H+ in the cytosol. 6-hydroxymethyl-dihydropterin pyrophosphokinase (EC 2.7.6.3), encoded by WP_073108627.1.
- GTP + 3 H2O -> 2,5-Diamino-6-(ribosylamino)-4-(3H)-pyrimidinone 5'-phosphate + Formate + 2 H+ + Diphosphate in the cytosol. GTP cyclohydrolase II (25drapp) (EC 3.5.4.25), encoded by WP_073111074.1.
- 2,5-Diamino-6-(ribosylamino)-4-(3H)-pyrimidinone 5'-phosphate + H+ + H2O -> 5-Amino-6-(5'-phosphoribosylamino)uracil + Ammonium in the cytosol. Diaminohydroxyphosphoribosylaminopryrimidine deaminase (25drapp) (EC 3.5.4.26), encoded by WP_073110506.1.
- 5-Amino-6-(5'-phosphoribosylamino)uracil + H+ + NADPH -> 5-Amino-6-(5'-phosphoribitylamino)uracil + NADP+ in the cytosol. 5-amino-6-(5-phosphoribosylamino)uracil reductase (EC 1.1.1.193), encoded by WP_073110506.1.
- 5-Amino-6-(5'-phosphoribitylamino)uracil + H2O -> 4-(1-D-Ribitylamino)-5-aminouracil + Phosphate in the cytosol. Pyrimidine phosphatase (EC 3.1.3.-), no gene assigned.
- ATP + GTP -> AMP + Guanosine 3'-diphosphate 5'-triphosphate + H+ in the cytosol. GTP diphosphokinase (EC 2.7.6.5), encoded by WP_073112629.1.
- Guanosine 3'-diphosphate 5'-triphosphate + H2O -> GTP + Diphosphate in the cytosol. Guanosine 3'-diphosphate 5'-triphosphate 3'-diphosphatase (EC 3.1.7.2), encoded by WP_073104823.1.
- Chorismate <-> Isochorismate in the cytosol. Isochorismate synthase (EC 5.4.4.2), encoded by WP_073111633.1.
- H+ + 1-hydroxy-2-methyl-2-(E)-butenyl 4-diphosphate + NADH -> H2O + Isopentenyl diphosphate + NAD+ in the cytosol. 1-hydroxy-2-methyl-2-(E)-butenyl 4-diphosphate reductase (ipdp) (EC 1.17.1.2), encoded by WP_073109421.1 or WP_073111362.1.
- H+ + Octanoyl-ACP (n-C8:0ACP) -> Acyl carrier protein + Octanoate (protein bound) in the cytosol. Lipoyl(octanoyl) transferase, encoded by WP_084538724.1.
- [4Fe-4S] iron-sulfur cluster + 2 S-Adenosyl-L-methionine + H+ + NAD+ + Octanoate (protein bound) -> [2Fe-2S] iron-sulfur cluster + 2 5'-Deoxyadenosine + 2 Fe2+ + Lipoate (protein bound) + 2 L-Methionine + NADH in the cytosol. Lipoate synthase, encoded by WP_073110989.1.
- [2Fe-2S] iron-sulfur cluster + S-Adenosyl-L-methionine + Dethiobiotin -> [2Fe-1S] desulfurated iron-sulfur cluster + Biotin + 5'-Deoxyadenosine + H+ + L-Methionine in the cytosol. Biotin synthase, encoded by WP_073111465.1.
- [2Fe-1S] desulfurated iron-sulfur cluster + IscS with bound sulfur + IscU scaffold protein -> 4 H+ + IscS sulfur acceptor protein + IscU with bound [2Fe-2S] cluster in the cytosol. ISC [2Fe-2S] regeneration, encoded by WP_073108169.1 and WP_073108171.1.
- L-Cysteine + IscS sulfur acceptor protein -> L-Alanine + IscS with bound sulfur in the cytosol. ISC Cysteine desulfuration, encoded by WP_073105911.1 or WP_073108169.1.
- FADH2 + 2 Fe2+ + 2 IscS with bound sulfur + IscU with bound [2Fe-2S] cluster -> FAD + 6 H+ + 2 IscS sulfur acceptor protein + IscU with two bound [2Fe-2S] clusters in the cytosol. ISC [2Fe-2S] Synthesis II, no gene assigned.
- FADH2 + 2 H+ + IscU with two bound [2Fe-2S] clusters -> FAD + IscU with bound [4Fe-4S] cluster in the cytosol. ISC [4Fe-4S] Reduction, encoded by WP_073108171.1.
- 4 H+ + IscU with bound [4Fe-4S] cluster -> [4Fe-4S] iron-sulfur cluster + IscU scaffold protein in the cytosol. ISC [4Fe-4S] Transfer, encoded by WP_073108171.1 and WP_073108567.1.
- 4 H+ + IscU with bound [2Fe-2S] cluster -> [2Fe-2S] iron-sulfur cluster + IscU scaffold protein in the cytosol. ISC [2Fe-2S] Transfer, encoded by WP_073108171.1 and WP_073108567.1.
- Fe2+ + Protoporphyrin -> 2 H+ + Protoheme in the cytosol. Ferrochelatase (EC 4.99.1.1), encoded by WP_073104802.1.
- 3-Methyl-2-oxobutanoate + H2O + 5,10-Methylenetetrahydrofolate -> 2-Dehydropantoate + 5,6,7,8-Tetrahydrofolate in the cytosol. 3-methyl-2-oxobutanoate hydroxymethyltransferase (EC 2.1.2.11), encoded by WP_073106439.1.
- 2-Dehydropantoate + H+ + NADPH -> NADP+ + (R)-Pantoate in the cytosol. 2-dehydropantoate 2-reductase (EC 1.1.1.169), no gene assigned.
- H2O + NAD+ -> AMP + 2 H+ + NMN in the cytosol. NAD diphosphatase (EC 3.6.1.9), encoded by WP_073111115.1.
- ATP + H+ + NMN -> NAD+ + Diphosphate in the cytosol. Nicotinamide-nucleotide adenylyltransferase (EC 2.7.7.18), encoded by WP_073106828.1 or WP_073107135.1.
- ATP + NAD+ -> ADP + H+ + NADP+ in the cytosol. NAD kinase (EC 2.7.1.23), encoded by WP_073104863.1.
- ATP + Deamino-NAD+ + Ammonium -> AMP + H+ + NAD+ + Diphosphate in the cytosol. NAD synthase (nh3) (EC 6.3.1.5), encoded by WP_073109209.1.
- H2O + NMN -> Phosphate + N Ribosylnicotinamide C11H15N2O5 in the extracellular space. Nmn hydrolysis (EC 3.1.3.5), encoded by WP_073106468.1.
- H2O + Nicotinamide -> Nicotinate + Ammonium in the cytosol. Nicotinamidase (EC 3.5.1.19), encoded by WP_073110424.1.
- ATP + H2O + Nicotinate + 5-Phospho-alpha-D-ribose 1-diphosphate -> ADP + Nicotinate D-ribonucleotide + Phosphate + Diphosphate in the cytosol. Nicotinic acid mononucleotide pyrophosphorylase (EC 6.3.4.21), encoded by WP_073111863.1.
- ATP + Pyridoxal -> ADP + H+ + Pyridoxal 5'-phosphate in the cytosol. Pyridoxal kinase (EC 2.7.1.35), no gene assigned.
- ATP + N Ribosylnicotinamide C11H15N2O5 -> ADP + H+ + NMN in the cytosol. Ribosylnicotinamide kinase (EC 2.7.1.22), encoded by WP_073106828.1 or WP_084538746.1.
- 2-Succinyl-6-hydroxy-2,4-cyclohexadiene-1-carboxylate -> H2O + O-Succinylbenzoate in the cytosol. O-succinylbenzoate-CoA synthase (EC 4.2.1.113), no gene assigned.
- ATP + CoA + O-Succinylbenzoate -> AMP + Diphosphate + O-Succinylbenzoyl-CoA in the cytosol. O-succinylbenzoate-CoA ligase (EC 6.2.1.26), encoded by WP_084539113.1.
- H+ + O-Succinylbenzoyl-CoA -> 1,4-dihydroxy-2-napthoyl-CoA + H2O in the cytosol. 1,4-dihydroxy-2-napthoyl-CoA synthase, encoded by WP_073111636.1.
- 1,4-dihydroxy-2-napthoyl-CoA + H2O -> CoA + 1,4-Dihydroxy-2-naphthoate + H+ in the cytosol. 1,4-dihydroxy-2-napthoyl-CoA thioesterase, no gene assigned.
- O-Succinylbenzoyl-CoA -> CoA + 1,4-Dihydroxy-2-naphthoate in the cytosol. Naphthoate synthase (EC 4.1.3.36), encoded by WP_073111636.1.
- ATP + Thiamin -> ADP + H+ + Thiamin monophosphate in the cytosol. Thiamine kinase (EC 2.7.1.89), no gene assigned.
- ATP + Thiamin monophosphate -> ADP + Thiamine diphosphate in the cytosol. Thiamine-phosphate kinase (EC 2.7.4.16), encoded by WP_073108132.1.

Subsystem: Cofactor and Prosthetic Group Biosynthesis